Path2Models BMID000000140487: Pentose and glucuronate interconversions
Organism: Chlamydomonas reinhardtii
6 reactions and 8 genes.
The model assigns no subsystems; reactions are grouped by the KEGG pathway of their KEGG reaction, so a group may be only a fragment of its pathway. Arrows are two-way because the pipeline did not curate directions.

1. D-Ribulose-5-phosphate 3-epimerase (MNXR4653_i), EC 5.1.3.1
   D-xylulose 5-phosphate(2-) <=> D-ribulose 5-phosphate(2-)  (intracellular)
   Genes: CHLRE_12g511900v5 or CHLRE_02g116450v5

2. UTP:alpha-D-glucose-1-phosphate uridylyltransferase (MNXR37123_i), EC 2.7.7.9
   H(+) + diphosphate(3-) + UDP-D-glucose(2-) <=> H(+) + UTP (3-) + alpha-D-glucose 1-phosphate(2-)  (intracellular)
   Genes: CHLRE_04g229700v5

3. UTP:1-phospho-alpha-D-glucuronate uridylyltransferase (MNXR5746_i), EC 2.7.7.44, 2.7.7.64
   H(+) + diphosphate(3-) + UDP-alpha-D-glucuronate(3-) <=> H(+) + 1-phosphonato-alpha-D-glucuronate(3-) + UTP (3-)  (intracellular)
   Genes: CHLRE_14g621751v5

4. ATP:D-glucuronate 1-phosphotransferase (MNXR5911_i), EC 2.7.1.43
   H(+) + 1-phosphonato-alpha-D-glucuronate(3-) + ADP <=> D-glucopyranuronate + ATP  (intracellular)
   Genes: CHLRE_02g107600v5

5. UDP-glucose:NAD+ 6-oxidoreductase (MNXR24865_i), EC 1.1.1.22
   H2O + UDP-D-glucose(2-) + 2 NAD(+) <=> 3 H(+) + 2 NADH(2-) + UDP-alpha-D-glucuronate(3-)  (intracellular)
   Genes: CHLRE_06g278185v5 or CHLRE_07g357200v5

6. 2,5-dioxopentanoate:NADP+ 5-oxidoreductase (MNXR5727_i), EC 1.2.1.-, 1.2.1.26, 1.2.1.3
   H2O + NADP(+) + 2,5-dioxopentanoate <=> 2 H(+) + 2-oxoglutarate + NADPH  (intracellular)
   Genes: CHLRE_12g500150v5

Genes: CHLRE_12g511900v5, CHLRE_02g116450v5, CHLRE_04g229700v5, CHLRE_06g278185v5, CHLRE_07g357200v5, CHLRE_02g107600v5, CHLRE_14g621751v5, CHLRE_12g500150v5